MapMan bin: RNA processing > organelle machinery > post-transcriptional gene expression regulation > plastidial mRNA processing factor (CRP1)
Species: Trochodendron aralioides
Database: MapMan bin assignment (PLAZA 5.0)
Identifier: 16.11.5.2
Parent bin: RNA processing > organelle machinery > post-transcriptional gene expression regulation

Genes assigned to this bin (1):
- TAR376G0550
